Citric Acid Cycle in Friedmanniella luteola DSM 21741
Subsystem of EMBL GEMs Friedmanniella luteola DSM 21741, a genome-scale metabolic model of Friedmanniella luteola DSM 21741. It holds 9 reactions and 9 genes.
The model file names no subsystems; reactions are grouped by the subsystem or pathway that their identifiers have in BiGG, VMH, KEGG or MetaCyc, so a group may be only a fragment of its pathway.

1. Oxoglutarate dehydrogenase (dihydrolipoamide S-succinyltransferase) (AKGDb), EC 2.3.1.61
   CoA + S Succinyldihydrolipoamide → Succinyl-CoA + Dihydrolipoamide  (cytosol)
   Genes: WP_091410618.1

2. Succinyl-CoA synthetase (ADP-forming) (SUCOAS), EC 6.2.1.5
   ATP + CoA + Succinate ⇌ ADP + Phosphate + Succinyl-CoA  (cytosol)
   Genes: WP_091414335.1 and WP_091414337.1

3. Fumarase (FUM), EC 4.2.1.2
   Fumarate + H2O ⇌ L-Malate  (cytosol)
   Genes: WP_091416648.1

4. Malate dehydrogenase (MDH), EC 1.1.1.37
   L-Malate + NAD+ ⇌ H+ + NADH + Oxaloacetate  (cytosol)
   Genes: WP_091414317.1

5. Citrate synthase (CS), EC 2.3.3.3
   Acetyl-CoA + H2O + Oxaloacetate → Citrate + CoA + H+  (cytosol)
   Genes: WP_091414394.1

6. Aconitase (ACONT), EC 4.2.1.3
   Citrate ⇌ Isocitrate  (cytosol)
   Genes: WP_091412018.1

7. Isocitrate dehydrogenase (NADP) (ICDHyr), EC 1.1.1.42
   Isocitrate + NADP+ ⇌ 2-Oxoglutarate + CO2 + NADPH  (cytosol)
   Genes: WP_091414313.1

8. 2 oxoglutarate decarboxylase (OXGDC), EC 4.1.1.71
   2-Oxoglutarate + H+ → CO2 + Succinic semialdehyde  (cytosol)
   Genes: WP_091413115.1

9. Aconitase (half-reaction A, Citrate hydro-lyase) (ACONTa), EC 4.2.1.3
   Citrate ⇌ Cis-Aconitate + H2O  (cytosol)